Pantothenate and CoA biosynthesis in Methanosphaerula palustris E1-9c
Subsystem of KBase model GCF_000021965.1, a genome-scale metabolic model of Methanosphaerula palustris E1-9c. It holds 11 reactions and 6 genes.
The model file names no subsystems; reactions are grouped by the subsystem or pathway that their identifiers have in BiGG, VMH, KEGG or MetaCyc, so a group may be only a fragment of its pathway.

1. (R)-Pantoate:NADP+ 2-oxidoreductase, EC 1.1.1.169
   NADP + Pantoate ⇌ NADPH + H+ + 2-Dehydropantoate  (cytosol)
   Genes: ilvC

2. 2,3-Dihydroxy-3-methylbutanoate:NADP+ oxidoreductase (isomerizing), EC 1.1.1.86
   NADPH + H+ + ALCTT ⇌ NADP + 2,3-Dihydroxy-isovalerate  (cytosol)
   Genes: ilvC

3. 2,3-Dihydroxy-3-methylbutanoate hydro-lyase, EC 4.2.1.9
   2,3-Dihydroxy-isovalerate → H2O + 3-Methyl-2-oxobutanoate  (cytosol)
   Genes: ilvD

4. Pantothenate amidohydrolase, EC 3.5.1.22
   beta-Alanine + Pantoate → H2O + PAN  (cytosol)

5. ATP:pantothenate 4'-phosphotransferase, EC 2.7.1.33
   ATP + PAN ⇌ ADP + H+ + 4-phosphopantothenate  (cytosol)
   Genes: MPAL_RS09385

6. (R)-4'-Phosphopantothenate:L-cysteine ligase, EC 6.3.2.5
   CTP + L-Cysteine + 4-phosphopantothenate → PPi + CMP + 2 H+ + (R)-4'-Phosphopantothenoyl-L-cysteine  (cytosol)
   Genes: coaBC

7. N-[(R)-4'-Phosphopantothenoyl]-L-cysteine carboxy-lyase, EC 4.1.1.36
   H+ + (R)-4'-Phosphopantothenoyl-L-cysteine → CO2 + Phosphopantetheine  (cytosol)
   Genes: coaBC

8. ATP:pantetheine-4'-phosphate adenylyltransferase, EC 2.7.7.3
   ATP + Phosphopantetheine ⇌ PPi + Dephospho-CoA  (cytosol)
   Genes: MPAL_RS12660

9. ATP:dephospho-CoA 3'-phosphotransferase, EC 2.7.1.24
   ATP + Dephospho-CoA → ADP + CoA + H+  (cytosol)
   Genes: MPAL_RS09850

10. [Acyl-carrier-protein] 4'-pantetheine-phosphohydrolase, EC 3.1.4.14
   2 H+ + Phosphopantetheine + apo-ACP → H2O + ACP  (cytosol)

11. (R)-4'-Phosphopantothenate:L-cysteine ligase, EC 6.3.2.5, 6.3.2.51
   ATP + L-Cysteine + 4-phosphopantothenate → PPi + AMP + 2 H+ + (R)-4'-Phosphopantothenoyl-L-cysteine  (cytosol)
   Genes: coaBC

Genes: coaBC, ilvD, MPAL_RS09850, MPAL_RS12660, MPAL_RS09385, ilvC